Pathway: Starch and sucrose metabolism - Nocardia mangyaensis
KEGG pathway nsl00500
Organism: Nocardia mangyaensis (Prokaryotes > Bacteria > Actinomycetota > Nocardia)
The steps and any description are KEGG's general ones. This genome's genes are matched to them by orthology.
Class: Metabolism > Carbohydrate metabolism

## Glycogen biosynthesis, glucose-1P => glycogen/starch (module M00854, complete in this genome)
1) D-Glucose 1-phosphate => UDP-glucose. UTP + D-Glucose 1-phosphate <=> Diphosphate + UDP-glucose (R00289, EC 2.7.7.9). Catalysed by UTP--glucose-1-phosphate uridylyltransferase: BOX37_09135, BOX37_28440.
2) UDP-glucose => Amylose. UDP-glucose + Amylose <=> UDP + Amylose (R00292, EC 2.4.1.11). Catalysed by glycogen synthase: BOX37_22940.
3) From the substrate of step 1: D-Glucose 1-phosphate => ADP-glucose. ATP + D-Glucose 1-phosphate <=> Diphosphate + ADP-glucose (R00948, EC 2.7.7.27). Catalysed by glucose-1-phosphate adenylyltransferase: BOX37_25400.
4) ADP-glucose => Amylose. Reaction R02421. No gene is listed for this step.
5) Amylose <=> Starch (R02110, EC 2.4.1.18). Catalysed by 1,4-alpha-glucan branching enzyme: BOX37_25390; 1,4-alpha-glucan branching enzyme: BOX37_22935.

## Trehalose biosynthesis, D-glucose-1P => trehalose (module M00565, partly present)
1) D-Glucose 1-phosphate => ADP-glucose. Reaction R00948 (BOX37_25400), as in step 3 of module M00854.
2) ADP-glucose => Amylose. Reaction R02421. No gene is listed for this step.
3) Amylose => Starch. Reaction R02110 (BOX37_25390, BOX37_22935), as in step 5 of module M00854.
4) Starch => Maltodextrin. Starch + n H2O <=> (n+1) Maltodextrin (R11261, EC 3.2.1.68). Catalysed by isoamylase: BOX37_09320.
5) Maltodextrin <=> 1-alpha-D-[(1->4)-alpha-D-Glucosyl](n-1)-alpha-D-glucopyranoside (R01824, EC 5.4.99.15). Catalysed by (1->4)-alpha-D-glucan 1-alpha-D-glucosylmutase: BOX37_09315.
6) 1-alpha-D-[(1->4)-alpha-D-Glucosyl](n-1)-alpha-D-glucopyranoside => alpha,alpha-Trehalose. 1-alpha-D-[(1->4)-alpha-D-Glucosyl](n-1)-alpha-D-glucopyranoside + H2O <=> alpha,alpha-Trehalose + Maltodextrin (R11256, EC 3.2.1.141). Catalysed by maltooligosyltrehalose trehalohydrolase: BOX37_09275.

## Glycogen degradation, glycogen => glucose-6P (module M00855, partly present)
1) Starch => D-Glucose 1-phosphate. Starch + Orthophosphate <=> Amylose + D-Glucose 1-phosphate (R02111, EC 2.4.1.1). Catalysed by glycogen phosphorylase: BOX37_25370.
2) D-Glucose 1-phosphate <=> D-Glucose 6-phosphate (R08639, EC 5.4.2.2). Catalysed by phosphoglucomutase: BOX37_23495.

## Further reactions
* D-Glucose 1-phosphate => CDP-glucose. CTP + D-Glucose 1-phosphate <=> Diphosphate + CDP-glucose (R00956, EC 2.7.7.33). Catalysed by glucose-1-phosphate cytidylyltransferase: BOX37_15325.
* D-Glucose => D-Glucose 6-phosphate. ATP + D-Glucose <=> ADP + D-Glucose 6-phosphate (R00299, EC 2.7.1.2). Catalysed by glucokinase: BOX37_26490; glucokinase: BOX37_08845, BOX37_29730.
* alpha,alpha-Trehalose => D-Glucose. alpha,alpha-Trehalose + H2O <=> 2 D-Glucose (R00010, EC 3.2.1.28). Catalysed by alpha,alpha-trehalase: BOX37_06935.
* D-Glucose 6-phosphate <=> D-Fructose 6-phosphate (R00771, EC 5.3.1.9). Catalysed by glucose-6-phosphate isomerase: BOX37_13110, BOX37_28645.
* UDP-glucose + D-Glucose 6-phosphate => alpha,alpha'-Trehalose 6-phosphate. UDP-glucose + alpha-D-Glucose 6-phosphate <=> UDP + alpha,alpha'-Trehalose 6-phosphate (R02737, EC 2.4.1.15). Catalysed by trehalose 6-phosphate synthase: BOX37_02500.
* alpha,alpha-Trehalose => alpha,alpha'-Trehalose 6-phosphate. alpha,alpha-Trehalose + Protein N(pi)-phospho-L-histidine <=> alpha,alpha'-Trehalose 6-phosphate + Protein histidine (R02780, EC 2.7.1.201). Catalysed by sugar PTS system EIIA component: BOX37_08490.
* D-Glucose 1-phosphate + ADP-glucose => alpha-Maltose 1-phosphate. ADP-glucose + D-Glucose 1-phosphate <=> ADP + alpha-Maltose 1-phosphate (R11530, EC 2.4.1.342). Catalysed by alpha-maltose-1-phosphate synthase: BOX37_25395.
* alpha-Maltose 1-phosphate => Amylose. alpha-Maltose 1-phosphate + Amylose(n) <=> Orthophosphate + Amylose(n+2) (R09994, EC 2.4.99.16). Catalysed by starch synthase (maltosyl-transferring): BOX37_25385.
* Cellobiose => D-Glucose. Cellobiose + H2O <=> 2 D-Glucose (R00306, EC 3.2.1.21). Catalysed by beta-glucosidase: BOX37_05705, BOX37_14415; beta-glucosidase: BOX37_14120, BOX37_14330, BOX37_16445.
* Cellodextrin => Cellobiose + D-Glucose. Cellodextrin + (n-2) H2O <=> (n-2) D-Glucose + Cellobiose (R02887, EC 3.2.1.21). Catalysed by beta-glucosidase: BOX37_05705, BOX37_14415; beta-glucosidase: BOX37_14120, BOX37_14330, BOX37_16445.
* Maltose => D-Glucose. Maltose + H2O <=> 2 D-Glucose (R00028, EC 3.2.1.20). Catalysed by alpha-glucosidase: BOX37_06435.
* Maltose => Maltose 6'-phosphate. Protein N(pi)-phospho-L-histidine + Maltose <=> Protein histidine + Maltose 6'-phosphate (R04111, EC 2.7.1.208). Catalysed by sugar PTS system EIIA component: BOX37_08490.
* Sucrose => D-Glucose + D-Fructose. Sucrose + H2O <=> D-Fructose + D-Glucose (R00801, EC 3.2.1.20). Catalysed by alpha-glucosidase: BOX37_06435.
* beta-D-Glucoside => D-Glucose. beta-D-Glucoside + H2O <=> D-Glucose + ROH (R03527, EC 3.2.1.21). Catalysed by beta-glucosidase: BOX37_05705, BOX37_14415; beta-glucosidase: BOX37_14120, BOX37_14330, BOX37_16445.

## Compounds on the reference map, across all species
UDP-glucose; D-Glucose; D-Fructose 6-phosphate; Sucrose; D-Glucose 6-phosphate; D-Fructose; D-Glucose 1-phosphate; Cellobiose; Maltose; Isomaltose; Starch; Dextran; GDP-glucose; ADP-glucose; CDP-glucose; beta-D-Glucose 1-phosphate; alpha,alpha'-Trehalose 6-phosphate; Amylose; Dextrin; Cellulose; beta-D-Glucoside; 1,3-beta-D-Glucan; Cyclomaltodextrin; alpha,alpha-Trehalose; alpha-D-Glucose 1,6-bisphosphate; Levanbiose; Cellodextrin; Maltodextrin; Sucrose 6'-phosphate; Maltose 6'-phosphate; (2,1-beta-D-Fructosyl)n; 6-Phospho-beta-D-glucosyl-(1,4)-D-glucose; 3-Ketosucrose; Levan; 1-alpha-D-[(1->4)-alpha-D-Glucosyl](n-1)-alpha-D-glucopyranoside; Sucrose 6-phosphate; alpha-Maltose 1-phosphate

## Modules complete in this genome
* Glycogen biosynthesis, glucose-1P => glycogen/starch (M00854)

## Related pathways
* Glycolysis / Gluconeogenesis; Amino sugar and nucleotide sugar metabolism
